EMBL GEMs Idiomarina planktonica CGMCC 1 12458: Nucleotides and nucleic acids
Organism: Idiomarina planktonica CGMCC 1 12458
5 reactions and 1 gene.
The model file names no subsystems; reactions are grouped by the subsystem or pathway that their identifiers have in BiGG, VMH, KEGG or MetaCyc, so a group may be only a fragment of its pathway.

1. 3  nucleotidase  3  AMP, EC 3.1.3.6
   H2O + 3'-AMP => Adenosine + Phosphate  (cytosol)
   Genes: WP_086434419.1

2. 3  nucleotidase  3  UMP, EC 3.1.3.6
   H2O + 3'-UMP => Phosphate + Uridine  (cytosol)
   Genes: WP_086434419.1

3. 3  nucleotidase  3  cMP, EC 3.1.3.6
   H2O + 3'-cmp => Cytidine + Phosphate  (cytosol)
   Genes: WP_086434419.1

4. 3  nucleotidase  guanosine 3  phosphate, EC 3.1.3.6
   H2O + 3'-GMP => Guanosine + Phosphate  (cytosol)
   Genes: WP_086434419.1

5. Deoxycytidine kinase, EC 2.7.1.145, 2.7.1.213, 2.7.1.74
   ATP + Deoxycytidine => ADP + DCMP + H+  (cytosol)